Multi-process regulation > circadian clock system > evening element regulation > Evening Complex (EC) > component ELF4
Panicum hallii, MapMan bin assignment (PLAZA 5.0)

Identifier: 27.1.6.3.3
Parent bin: Multi-process regulation > circadian clock system > evening element regulation > Evening Complex (EC)

Genes assigned to this bin (2):
- Pahal.2G254400
- Pahal.9G434000
